# Peroxisome - Natrialbaceae archaeon AArc-T1-2
KEGG pathway nara04146
Organism: Natrialbaceae archaeon AArc-T1-2 (Prokaryotes > Archaea > Methanobacteriota > Natrarchaeobaculum)
Genes are placed on KEGG's reference pathway by orthology. The organism may not use every step.
Class: Cellular Processes > Transport and catabolism

[Genes]
QQ977_07860: long-chain fatty acid--CoA ligase [K01897; EC 6.2.1.3]
mvk (QQ977_02950): mevalonate kinase [K00869; EC 2.7.1.36]
QQ977_13695: alanine--glyoxylate aminotransferase family protein [K00830; EC 2.6.1.44, 2.6.1.45, 2.6.1.51]
icd (QQ977_05250): isocitrate dehydrogenase (NADP(+)) [K00031; EC 1.1.1.42]
sod (QQ977_02870): superoxide dismutase [K04564; EC 1.15.1.1]
